MapMan bin: Protein homeostasis > protein quality control > ER Quality Control (ERQC) machinery > BiP chaperone system > ERdj3B-BiP-SDF2 chaperone complex > chaperone component BiP
Species: Carica papaya
Database: MapMan bin assignment (PLAZA 5.0)
Identifier: 19.1.1.2.1.1
Parent bin: Protein homeostasis > protein quality control > ER Quality Control (ERQC) machinery > BiP chaperone system > ERdj3B-BiP-SDF2 chaperone complex

Genes assigned to this bin (2):
- Cpa.g.sc152.1
- Cpa.g.sc68.26
